Sucrose metabolism in Paraliobacillus ryukyuensis

Class: Glycan biosynthesis. Proteins placed by automatic annotation (unreviewed entries).

Other members. Genes: DES48_11343 (A0A366DSV4), DES48_102145 (A0A366EDA4)
